16bestgem Desmarestia herbacea MALE: icosapentaenoate biosynthesis V (8-desaturase, lower eukaryotes)
Organism: Desmarestia herbacea
4 reactions and 15 genes.

1. RXN-13441
   malonyl-CoA + α-linolenoyl-CoA + H+ → (11Z,14Z,17Z)-3-oxoicosatrienoyl-CoA + coenzyme A + CO2  (cytosol)
   Genes: (D_herbacea_M_contig22_5847_1) or (D_herbacea_M_contig13_1927_1) or (D_herbacea_M_contig400_10310_1) or (D_herbacea_M_contig22_5849_1) or (D_herbacea_M_contig145_2639_1) or (D_herbacea_M_contig58_13029_1) or (D_herbacea_M_contig22_5848_1) or (D_herbacea_M_contig180_4276_1 and D_herbacea_M_contig180_4275_1)

2. RXN-12994
   (11Z,14Z,17Z)-3-oxoicosatrienoyl-CoA + H+ + NAD(P)H → (3R,11Z,14Z,17Z)-3-hydroxyicosatrienoyl-CoA + NAD(P)+  (cytosol)
   Genes: (D_herbacea_M_contig208_5427_1) or (D_herbacea_M_contig52_12236_1)

3. RXN-13001
   (3R,11Z,14Z,17Z)-3-hydroxyicosatrienoyl-CoA → (2E,11Z,14Z,17Z)-icosatetraenoyl-CoA + H2O  (cytosol)
   Genes: (D_herbacea_M_contig508_12056_1) or (D_herbacea_M_contig10_318_1)

4. RXN-12997
   (2E,11Z,14Z,17Z)-icosatetraenoyl-CoA + NADH + H+ → (11Z,14Z,17Z)-icosatrienoyl-CoA + NAD+  (cytosol)
   Genes: (D_herbacea_M_contig282_7684_1) or (D_herbacea_M_contig349_9166_1)